Path2Models BMID000000140520: alpha-Linolenic acid metabolism
Organism: Medicago truncatula
21 reactions and 20 genes.
The model assigns no subsystems; reactions are grouped by the KEGG pathway of their KEGG reaction, so a group may be only a fragment of its pathway. Arrows are two-way because the pipeline did not curate directions.

reaction | equation | compartment | EC | gene rule | PMID
MNXR17656_i: R07897 | H2O + OPC4-trans-2-enoyl-CoA <=> OPC4-3-hydroxyacyl-CoA | intracellular | 4.2.1.17, 4.2.1.74 | MTR_4g120130 or MTR_6g087670 | -
MNXR17657_i: R07898 | H(+) + NADH(2-) + OPC4-3-ketoacyl-CoA <=> OPC4-3-hydroxyacyl-CoA + NAD(+) | intracellular | 1.1.1.211, 1.1.1.35 | MTR_4g120130 or MTR_6g087670 | -
MNXR17653_i: R07894 | H(+) + NADH(2-) + OPC6-3-ketoacyl-CoA <=> OPC6-3-hydroxyacyl-CoA + NAD(+) | intracellular | 1.1.1.211, 1.1.1.35 | MTR_4g120130 or MTR_6g087670 | -
MNXR17652_i: R07893 | H2O + OPC6-trans-2-enoyl-CoA <=> OPC6-3-hydroxyacyl-CoA | intracellular | 4.2.1.17, 4.2.1.74 | MTR_4g120130 or MTR_6g087670 | -
MNXR17649_i: R07890 | H(+) + NADH(2-) + OPC8-3-ketoacyl-CoA <=> OPC8-3-hydroxyacyl-CoA + NAD(+) | intracellular | 1.1.1.211, 1.1.1.35 | MTR_4g120130 or MTR_6g087670 | -
MNXR17648_i: R07889 | H2O + OPC8-trans-2-enoyl-CoA <=> OPC8-3-hydroxyacyl-CoA | intracellular | 4.2.1.17, 4.2.1.74 | MTR_4g120130 or MTR_6g087670 | -
MNXR60557_i: R07896 | FADH2 + OPC4-trans-2-enoyl-CoA <=> OPC4-CoA + FAD | intracellular | 1.3.3.6 | MTR_4g079290 or MTR_4g100640 or MTR_5g012920 | -
MNXR17654_i: R07895 | CoA + OPC6-3-ketoacyl-CoA <=> acetyl-CoA(4-) + OPC4-CoA | intracellular | 2.3.1.16 | MTR_4g022430 | -
MNXR17658_i: R07899 | CoA + OPC4-3-ketoacyl-CoA <=> acetyl-CoA(4-) + jasmonoyl-CoA | intracellular | 2.3.1.16 | MTR_4g022430 | -
MNXR17650_i: R07891 | CoA + OPC8-3-ketoacyl-CoA <=> acetyl-CoA(4-) + OPC6-CoA | intracellular | 2.3.1.16 | MTR_4g022430 | -
MNXR60556_i: R07892 | FADH2 + OPC6-trans-2-enoyl-CoA <=> OPC6-CoA + FAD | intracellular | 1.3.3.6 | MTR_4g079290 or MTR_4g100640 or MTR_5g012920 | -
MNXR17623_i: (9Z,11E,15Z)-(13S)-hydroperoxyoctadeca-9,11,15-trienoate 12,13-hydro-lyase [(9Z,15Z)-(13S)-12,13-epoxyoctadeca-9,11,15-trienoate-forming] | H2O + (9Z,13S,15Z)-12,13-epoxyoctadeca-9,11,15-trienoate <=> (9Z,11E,13S,15Z)-13-hydroperoxyoctadeca-9,11,15-trienoate | intracellular | 4.2.1.92 | MTR_4g068550 | -
MNXR17629_i: R07869 | dioxygen + alpha-linolenate <=> (9Z,11E,13S,15Z)-13-hydroperoxyoctadeca-9,11,15-trienoate | intracellular | 1.13.11.12 | MTR_081s0018 or MTR_3g079420 or MTR_8g011340 or MTR_8g020970 | -
MNXR56668_i: 8-[(1R,2R)-3-oxo-2-{(Z)-pent-2-enyl}cyclopentyl]octanoate:NADP+ 4-oxidoreductase | H(+) + (15Z)-12-oxophyto-10,15-dienoate + NADPH <=> NADP(+) + OPC-8:0 | intracellular | 1.3.1.42 | MTR_5g006670 or MTR_5g006710 or MTR_5g006750 or MTR_5g006800 | -
MNXR60554_i: R07887 | diphosphate(3-) + AMP + OPC8-CoA <=> CoA + ATP + OPC-8:0 | intracellular | 6.2.1.- | MTR_8g039720 | -
MNXR8459_i: S-adenosyl-L-methionine:jasmonate O-methyltransferase | S-adenosyl-L-homocysteine + methyl (-)-jasmonate <=> S-adenosyl-L-methionine + jasmonate | intracellular | 2.1.1.141 | MTR_124s0007 | -
MNXR60555_i: R07888 | FADH2 + OPC8-trans-2-enoyl-CoA <=> OPC8-CoA + FAD | intracellular | 1.3.3.6 | MTR_4g079290 or MTR_4g100640 or MTR_5g012920 | -
MNXR17625_i: R07865 | H2O + 9,10-EOT <=> (9S,10E,12Z,15Z)-9-hydroperoxyoctadeca-10,12,15-trienoate | intracellular | 4.2.1.92 | MTR_4g068550 | -
MNXR17624_i: R07864 | dioxygen + alpha-linolenate <=> (9S,10E,12Z,15Z)-9-hydroperoxyoctadeca-10,12,15-trienoate | intracellular | 1.13.11.-, 1.13.11.12 | MTR_081s0018 or MTR_3g079420 or MTR_8g011340 or MTR_8g020970 | -
MNXR48832_i: R07859 | alpha-linolenate + 1-acylglycerophosphocholine <=> a 1,2-diacyl-sn-glycero-3-phosphocholine + H2O | intracellular | 3.1.1.4 | MTR_1g087300 or MTR_6g092790 or MTR_7g081620 | -
MNXR60536_i: R07860 | 2-acylglycerophosphocholine + alpha-linolenate <=> a 1,2-diacyl-sn-glycero-3-phosphocholine + H2O | intracellular | 3.1.1.32 | MTR_7g081620 or MTR_1g087300 or MTR_6g092790 | -